Pathway: Butanoate metabolism - Anopheles moucheti
KEGG pathway amou00650
Organism: Anopheles moucheti (Eukaryotes > Animals > Insects > Diptera)
Derived from the reference map by orthology, which does not show that the pathway is active here.
Only part of this genome's gene assignments is listed here.
Class: Metabolism > Carbohydrate metabolism

GABA (gamma-Aminobutyrate) shunt (module M00027, complete in this genome)
1. L-Glutamate => 4-Aminobutanoate. L-Glutamate <=> 4-Aminobutanoate + CO2 (R00261, EC 4.1.1.15). Catalysed by glutamate decarboxylase: Gad1 (128300227).
2. 4-Aminobutanoate <=> Succinate semialdehyde. 4-Aminobutanoate + 2-Oxoglutarate <=> Succinate semialdehyde + L-Glutamate (R01648, EC 2.6.1.19). Catalysed by 4-aminobutyrate aminotransferase / (S)-3-amino-2-methylpropionate transaminase: Gabat (128301313).
3. Succinate semialdehyde => Succinate. Succinate semialdehyde + NAD+ + H2O <=> Succinate + NADH + H+ (R00713, EC 1.2.1.24). Catalysed by succinate-semialdehyde dehydrogenase: Ssadh (128299706).

Ketone body biosynthesis, acetyl-CoA => acetoacetate/3-hydroxybutyrate/acetone (module M00088, partly present)
1. Acetyl-CoA <=> Acetoacetyl-CoA. 2 Acetyl-CoA <=> CoA + Acetoacetyl-CoA (R00238, EC 2.3.1.9). Catalysed by acetyl-CoA C-acetyltransferase: Acat2 (128309481), Acat1 (128309620).
2. Acetoacetyl-CoA + Acetyl-CoA => (S)-3-Hydroxy-3-methylglutaryl-CoA. (S)-3-Hydroxy-3-methylglutaryl-CoA + CoA <=> Acetyl-CoA + H2O + Acetoacetyl-CoA (R01978, EC 2.3.3.10). Catalysed by hydroxymethylglutaryl-CoA synthase: 128303155.
3. (S)-3-Hydroxy-3-methylglutaryl-CoA => Acetoacetate + Acetyl-CoA. (S)-3-Hydroxy-3-methylglutaryl-CoA <=> Acetyl-CoA + Acetoacetate (R01360, EC 4.1.3.4). Catalysed by hydroxymethylglutaryl-CoA lyase: 128303743.
4. Acetoacetate <=> (R)-3-Hydroxybutanoate. (R)-3-Hydroxybutanoate + NAD+ <=> Acetoacetate + NADH + H+ (R01361, EC 1.1.1.30). Catalysed by 3-hydroxybutyrate dehydrogenase: 128309909.
5. From the product of step 3: Acetoacetate => Acetone. Reaction R01366.

Further reactions
- Acetoacetate <=> Acetoacetyl-CoA. Succinyl-CoA + Acetoacetate <=> Succinate + Acetoacetyl-CoA (R00410, EC 2.8.3.5). Catalysed by 3-oxoacid CoA-transferase: SCOT (128300215).
- Butanoyl-CoA => Crotonoyl-CoA. Butanoyl-CoA + FAD <=> FADH2 + Crotonoyl-CoA (R01175, EC 1.3.8.1). Catalysed by butyryl-CoA dehydrogenase: Arc42 (128297313), 128305450.
- Crotonoyl-CoA <=> (S)-3-Hydroxybutanoyl-CoA. (S)-3-Hydroxybutanoyl-CoA <=> Crotonoyl-CoA + H2O (R03026, EC 4.2.1.17). Catalysed by enoyl-CoA hydratase: Echs1 (128310422); enoyl-CoA hydratase / long-chain 3-hydroxyacyl-CoA dehydrogenase: Mtpalpha (128300952).
- (S)-3-Hydroxybutanoyl-CoA <=> Acetoacetyl-CoA. (S)-3-Hydroxybutanoyl-CoA + NAD+ <=> Acetoacetyl-CoA + NADH + H+ (R01975, EC 1.1.1.35). Catalysed by 3-hydroxyacyl-CoA dehydrogenase: 128310533, 128310534.
- 2-Oxoglutarate => 2-Hydroxyglutarate. 2-Hydroxyglutarate + FAD <=> 2-Oxoglutarate + FADH2 (R03534, EC 1.1.99.2). Catalysed by 2-hydroxyglutarate dehydrogenase: L2HGDH (128303617).

Modules complete in this genome
- GABA (gamma-Aminobutyrate) shunt (M00027)
